Paraburkholderia_fungorum_MAG_07__testmultiplegenomes_RAST_fbamodel_SEED_model (TheMEMOLab/SalmonMicrobialGenomeAtlas_SMGA): Riboflavin metabolism
Organism: Paraburkholderia fungorum
10 reactions and 10 genes.
The model file names no subsystems; reactions are grouped by the subsystem or pathway that their identifiers have in BiGG, VMH, KEGG or MetaCyc, so a group may be only a fragment of its pathway.

- D-Ribulose5-phosphate → Formate + H+ + 3-4-dihydroxy-2-butanone4-phosphate in the cytosol_0. D ribulose 5 phosphate formate lyase L 3 4 dihydroxybutan 2 one 4 phosphate forming (EC 4.1.99.12), encoded by Paraburkholderia_fungorum_MAG_07__testmultiplegenomes.RAST.CDS.3381 or Paraburkholderia_fungorum_MAG_07__testmultiplegenomes.RAST.CDS.7125 or Paraburkholderia_fungorum_MAG_07__testmultiplegenomes.RAST.CDS.6379 or Paraburkholderia_fungorum_MAG_07__testmultiplegenomes.RAST.CDS.2113.
- 4--1-D-Ribitylamino-5-aminouracil + 3-4-dihydroxy-2-butanone4-phosphate → 2 H2O + Phosphate + H+ + 6-7-Dimethyl-8--1-D-ribityllumazine in the cytosol_0. 5 amino 6 D ribitylaminouracil butanedionetransferase (EC 2.5.1.78), encoded by Paraburkholderia_fungorum_MAG_07__testmultiplegenomes.RAST.CDS.7124.
- H+ + 2 6-7-Dimethyl-8--1-D-ribityllumazine → Riboflavin + 4--1-D-Ribitylamino-5-aminouracil in the cytosol_0. 6 7 Dimethyl 8 1 D ribityllumazine 6 7 dimethyl 8 1 D ribityllumazine 2 3 butanediyltransferase (EC 2.5.1.9), encoded by Paraburkholderia_fungorum_MAG_07__testmultiplegenomes.RAST.CDS.7127.
- ATP + Riboflavin ⇌ ADP + FMN + H+ in the cytosol_0. ATP:riboflavin 5'-phosphotransferase (EC 2.7.1.26), encoded by Paraburkholderia_fungorum_MAG_07__testmultiplegenomes.RAST.CDS.7040.
- ATP + FMN → PPi + FAD in the cytosol_0. ATP:FMN adenylyltransferase (EC 2.7.7.2), encoded by Paraburkholderia_fungorum_MAG_07__testmultiplegenomes.RAST.CDS.7040.
- H2O + FAD ⇌ AMP + FMN + 2 H+ in the cytosol_0. FAD nucleotidohydrolase (EC 3.6.1.18, 3.6.1.9), encoded by Paraburkholderia_fungorum_MAG_07__testmultiplegenomes.RAST.CDS.1470 or Paraburkholderia_fungorum_MAG_07__testmultiplegenomes.RAST.CDS.1470.
- 3 H2O + GTP → PPi + Formate + 3 H+ + 2,5-Diamino-6-(5'-phosphoribosylamino)-4-pyrimidineone in the cytosol_0. GTP 7 8 8 9 dihydrolase diphosphate forming (EC 3.5.4.25), encoded by Paraburkholderia_fungorum_MAG_07__testmultiplegenomes.RAST.CDS.3381 or Paraburkholderia_fungorum_MAG_07__testmultiplegenomes.RAST.CDS.7125 or Paraburkholderia_fungorum_MAG_07__testmultiplegenomes.RAST.CDS.8807 or Paraburkholderia_fungorum_MAG_07__testmultiplegenomes.RAST.CDS.2113.
- H2O + H+ + 2,5-Diamino-6-(5'-phosphoribosylamino)-4-pyrimidineone → NH3 + 5-Amino-6--5-phosphoribosylaminouracil in the cytosol_0. 2 5 Diamino 6 hydroxy 4 5 phosphoribosylamino pyrimidine 2 aminohydrolase (EC 3.5.4.26), encoded by Paraburkholderia_fungorum_MAG_07__testmultiplegenomes.RAST.CDS.7128.
- NADP + 5-Amino-6--5-phosphoribitylaminouracil ⇌ NADPH + H+ + 5-Amino-6--5-phosphoribosylaminouracil in the cytosol_0. 5-amino-6-(5-phosphoribitylamino)uracil:NADP+ 1'-oxidoreductase (EC 1.1.1.193), encoded by Paraburkholderia_fungorum_MAG_07__testmultiplegenomes.RAST.CDS.7128.
- H2O + H+ + 2,5-diamino-6-ribitylamino-4(3H)-pyrimidinone 5'-phosphate → NH3 + 5-Amino-6--5-phosphoribitylaminouracil in the cytosol_0. 2,5-diamino-6-ribitylamino-4(3H)-pyrimidinone 5'-phosphate deaminase (EC 3.5.4.-), encoded by Paraburkholderia_fungorum_MAG_07__testmultiplegenomes.RAST.CDS.7128.